AGORA2 Bacillus pumilus SAFR 032: Fatty acid oxidation
Organism: Bacillus pumilus SAFR 032
14 reactions and 15 genes.

1. acetyl-CoA C-acyltransferase (butanoyl-CoA) (r), EC 2.3.1.16
   Acetyl-CoA + Butanoyl-CoA <=> 3-Oxohexanoyl-CoA + Coenzyme A  (cytosol)
   Genes: BPUM_RS16720 or (BPUM_RS14695 or BPUM_RS11830) or (BPUM_RS14695 [WP_012011196.1] or BPUM_RS11830 [WP_012010712.1] or BPUM_RS14695 or BPUM_RS11830 or BPUM_RS16720 [WP_012011584.1])
   MetaNetX MNXR343

2. acetyl-CoA C-acyltransferase (hexanoyl-CoA) (r), EC 2.3.1.16
   Acetyl-CoA + Hexanoyl-CoA (n-C6:0CoA) <=> 3-Oxooctanoyl-CoA + Coenzyme A  (cytosol)
   Genes: BPUM_RS16720 or (BPUM_RS14695 or BPUM_RS11830)
   MetaNetX MNXR344

3. acetyl-CoA C-acyltransferase (octanoyl-CoA) (r), EC 2.3.1.16
   Acetyl-CoA + Octanoyl-CoA (n-C8:0CoA) <=> 3-Oxodecanoyl-CoA + Coenzyme A  (cytosol)
   Genes: BPUM_RS16720 or (BPUM_RS14695 or BPUM_RS11830)
   MetaNetX MNXR345

4. acetyl-CoA C-acyltransferase (decanoyl-CoA) (r), EC 2.3.1.16
   Acetyl-CoA + Decanoyl-CoA (n-C10:0CoA) <=> 3-Oxododecanoyl-CoA + Coenzyme A  (cytosol)
   Genes: BPUM_RS16720 or (BPUM_RS14695 or BPUM_RS11830)
   MetaNetX MNXR346

5. acetyl-CoA C-acyltransferase (dodecanoyl-CoA) (r), EC 2.3.1.16
   Acetyl-CoA + Dodecanoyl-CoA (n-C12:0CoA) <=> 3-Oxotetradecanoyl-CoA + Coenzyme A  (cytosol)
   Genes: BPUM_RS16720 or (BPUM_RS14695 or BPUM_RS11830)
   MetaNetX MNXR347

6. acetyl-CoA C-acyltransferase (tetradecanoyl-CoA) (r), EC 2.3.1.16
   Acetyl-CoA + Tetradecanoyl-CoA (n-C14:0CoA) <=> 3-oxopalmitoyl-CoA(4-) + Coenzyme A  (cytosol)
   Genes: BPUM_RS16720 or (BPUM_RS11830 or BPUM_RS14695)
   MetaNetX MNXR348

7. O-Acylcarnitine acylhydrolase
   Water + O-Acylcarnitine <=> R total + L-Carnitine + proton  (cytosol)
   Genes: BPUM_RS12315

8. Acetyl Coenzyme A Carboxylase, EC 6.4.1.2
   Acetyl-CoA + ATP + Bicarbonate => ADP + proton + Malonyl-CoA + hydrogenphosphate  (cytosol)
   Genes: BPUM_RS08965 [WP_012010183.1]
   Rhea 11311; KEGG R00742; MetaNetX MNXR95219

9. Malonyl Coenzyme A-Acp Transacylase, EC 2.3.1.85
   acyl carrier protein + Malonyl-CoA <=> Coenzyme A + Malonyl-[acyl-carrier protein]  (cytosol)
   Genes: BPUM_RS03325 or fabD [WP_012009929.1] or fabD [BPUM_RS07510] or BPUM_RS03335
   MetaNetX MNXR35619

10. acetyl-[acyl-carrier-protein]: malonateS-[acyl-carrier-protein]transferase
   Malonate + Acetyl-ACP <=> Acetate + Malonyl-[acyl-carrier protein]  (cytosol)
   Genes: BPUM_RS13020 [WP_012010911.1]

11. Acetyl Coenzyme A Acp Transacylase, EC 2.3.1.38
   acyl carrier protein + Acetyl-CoA <=> Acetyl-ACP + Coenzyme A  (cytosol)
   Genes: fabF [BPUM_RS05445] and BPUM_RS05440
   MetaNetX MNXR35617

12. (3S)-3-Hydroxyacyl-CoA:NAD+ oxidoreductase
   (S)-3-Hydroxyacyl-CoA + Nicotinamide adenine dinucleotide <=> 3-Oxoacyl-CoA + proton + Nicotinamide adenine dinucleotide - reduced  (cytosol)
   Genes: BPUM_RS14700 or BPUM_RS14700 [WP_012011197.1]

13. (S)-3-Hydroxybutanoyl-CoA:NADP+ oxidoreductase
   3-Hydroxybutanoyl-CoA + Nicotinamide adenine dinucleotide phosphate <=> Acetoacetyl-CoA + 2 proton + Nicotinamide adenine dinucleotide phosphate - reduced  (cytosol)
   Genes: BPUM_RS16715 [WP_012011583.1] or BPUM_RS03295 [WP_012009172.1] or BPUM_RS03295 or BPUM_RS16715

14. Palmitoyl-CoA:retinol O-acyltransferase
   O2 + Palmitoyl-CoA (n-C16:0CoA) + All-trans-Retinol => Retinyl Palmitate + Coenzyme A + Water  (cytosol)
   Genes: pta [WP_012011623.1] or pta [BPUM_RS16925]